# Nucleotide metabolism > purines > ribonucleotide (RN) anabolism > aminoimidazole RN carboxylase

Organism: Triticum turgidum
Source: MapMan bin assignment (PLAZA 5.0)

Genes assigned to this bin (2):
- TRITD3Av1G049000
- TRITD3Bv1G059100

Identifier: 6.1.1.6
Parent bin: Nucleotide metabolism > purines > ribonucleotide (RN) anabolism
